MapMan bin: Cell cycle organisation > organelle division > plastid division > FtsZ ring placement
Species: Populus trichocarpa
Database: MapMan bin assignment (PLAZA 5.0)
Identifier: 13.6.1.2
Parent bin: Cell cycle organisation > organelle division > plastid division
Child terms with annotated genes: Cell cycle organisation > organelle division > plastid division > FtsZ ring placement > assembly factor (MinD) (1); Cell cycle organisation > organelle division > plastid division > FtsZ ring placement > MinD-interacting factor (MCD1) (2); Cell cycle organisation > organelle division > plastid division > FtsZ ring placement > assembly factor (MinE) (4); Cell cycle organisation > organelle division > plastid division > FtsZ ring placement > assembly factor (ARC3) (1); Cell cycle organisation > organelle division > plastid division > FtsZ ring placement > assembly regulator (ARC6) (2); Cell cycle organisation > organelle division > plastid division > FtsZ ring placement > assembly regulator (PARC6) (2)

Cell cycle organisation > organelle division > plastid division > FtsZ ring placement > assembly factor (MinD) (1):
- LOC7493591 (septum site-determining protein minD homolog, chloroplastic)

Cell cycle organisation > organelle division > plastid division > FtsZ ring placement > MinD-interacting factor (MCD1) (2):
- LOC7494719 (protein MULTIPLE CHLOROPLAST DIVISION SITE 1)
- LOC7471752 (protein MULTIPLE CHLOROPLAST DIVISION SITE 1)

Cell cycle organisation > organelle division > plastid division > FtsZ ring placement > assembly factor (MinE) (4):
Potri.017G088401 LOC7498197 LOC7463033 LOC7481551

Cell cycle organisation > organelle division > plastid division > FtsZ ring placement > assembly factor (ARC3) (1):
- LOC7462635 (protein ACCUMULATION AND REPLICATION OF CHLOROPLASTS 3, chloroplastic)

Cell cycle organisation > organelle division > plastid division > FtsZ ring placement > assembly regulator (ARC6) (2):
- LOC7493942 (protein ACCUMULATION AND REPLICATION OF CHLOROPLASTS 6, chloroplastic)
- Potri.002G027501

Cell cycle organisation > organelle division > plastid division > FtsZ ring placement > assembly regulator (PARC6) (2):
- LOC7485199 (plastid division protein CDP1, chloroplastic)
- LOC18105630 (plastid division protein CDP1, chloroplastic-like)
